MapMan bin: Solute transport > carrier-mediated transport > glycerate:glycolate transporter (PLGG1)
Species: Beta vulgaris
Database: MapMan bin assignment (PLAZA 5.0)
Identifier: 24.2.18
Parent bin: Solute transport > carrier-mediated transport

Genes assigned to this bin (1):
- EL10Ac5g11981
